Glycolysis in Hymenobacter arizonensis

Class: Carbohydrate degradation. Proteins placed by automatic annotation (unreviewed entries).

Sub-pathway: D-glyceraldehyde 3-phosphate and glycerone phosphate from D-glucose
Step 2 of 4: glucose-6-phosphate isomerase (EC 5.3.1.9). Genes: tal (SAMN04515668_1531, A0A1I5WX94)
  alpha-D-glucose 6-phosphate = beta-D-fructose 6-phosphate [RHEA:11816]
Step 3 of 4: 6-phosphofructokinase (EC 2.7.1.11). Genes: pfkA (SAMN04515668_2700, A0A1I5Z4B4)
  beta-D-fructose 6-phosphate + ATP = beta-D-fructose 1,6-bisphosphate + ADP + H(+) [RHEA:16109]
Step 4 of 4: fructose-bisphosphate aldolase (EC 4.1.2.13). Genes: SAMN04515668_3666 (A0A1I6AH62)
  beta-D-fructose 1,6-bisphosphate = D-glyceraldehyde 3-phosphate + dihydroxyacetone phosphate [RHEA:14729]

Sub-pathway: D-glyceraldehyde 3-phosphate from glycerone phosphate
Step 1 of 1: triose-phosphate isomerase (EC 5.3.1.1). Genes: tpiA (SAMN04515668_2303, A0A1I5Y911)
  D-glyceraldehyde 3-phosphate = dihydroxyacetone phosphate [RHEA:18585]

Sub-pathway: pyruvate from D-glyceraldehyde 3-phosphate
Step 2 of 5: phosphoglycerate kinase (EC 2.7.2.3). Genes: pgk (SAMN04515668_2926, A0A1I5ZD45)
  (2R)-3-phosphoglycerate + ATP = (2R)-3-phospho-glyceroyl phosphate + ADP [RHEA:14801]
Step 3 of 5: phosphoglycerate mutase (2,3-diphosphoglycerate-dependent) (EC 5.4.2.11); phosphoglycerate mutase (2,3-diphosphoglycerate-independent) (EC 5.4.2.12). Genes: gpmA (SAMN04515668_0929, A0A1I5UHQ3), gpmI (SAMN04515668_2003, A0A1I5XRC6)
  (2R)-2-phosphoglycerate = (2R)-3-phosphoglycerate [RHEA:15901]
Step 4 of 5: phosphopyruvate hydratase (EC 4.2.1.11). Genes: eno (SAMN04515668_3498, A0A1I6ABB8)
  (2R)-2-phosphoglycerate = phosphoenolpyruvate + H2O [RHEA:10164]
Step 5 of 5: pyruvate kinase (EC 2.7.1.40). Genes: SAMN04515668_3287 (A0A1I5ZXB5)
  pyruvate + ATP = phosphoenolpyruvate + ADP + H(+) [RHEA:18157]

Not placed at a step:
Other members. Genes: SAMN04515668_0710 (A0A1I5U0X0)
